A KEGG organism pathway
Organism: Mycolicibacterium frederiksbergense (Prokaryotes > Bacteria > Actinomycetota > Mycolicibacterium)
Projected from a reference pathway through KEGG orthologs, so not all of it need apply to this organism.
Only part of this genome's gene assignments is listed here.

[Reaction sequence 1 (genes listed for only part of it)]
1. 2-Oxoglutarate + Enzyme N6-(lipoyl)lysine => [Dihydrolipoyllysine-residue succinyltransferase] S-succinyldihydrolipoyllysine. 2-Oxoglutarate + Thiamin diphosphate <=> 3-Carboxy-1-hydroxypropyl-ThPP + CO2 (R00621, EC 1.2.4.2). Catalysed by multifunctional 2-oxoglutarate metabolism enzyme: EXE63_23215. Then: 3-Carboxy-1-hydroxypropyl-ThPP + Enzyme N6-(lipoyl)lysine <=> [Dihydrolipoyllysine-residue succinyltransferase] S-succinyldihydrolipoyllysine + Thiamin diphosphate (R03316, EC 1.2.4.2). Catalysed by multifunctional 2-oxoglutarate metabolism enzyme: EXE63_23215. Alternatively: 2-Oxoglutarate + Enzyme N6-(lipoyl)lysine <=> [Dihydrolipoyllysine-residue succinyltransferase] S-succinyldihydrolipoyllysine + CO2 (R01700, EC 1.2.4.2). Catalysed by multifunctional 2-oxoglutarate metabolism enzyme: EXE63_23215.
2. [Dihydrolipoyllysine-residue succinyltransferase] S-succinyldihydrolipoyllysine <=> Succinyl-CoA + Enzyme N6-(dihydrolipoyl)lysine. Succinyl-CoA + Enzyme N6-(dihydrolipoyl)lysine <=> CoA + [Dihydrolipoyllysine-residue succinyltransferase] S-succinyldihydrolipoyllysine (R02570, EC 2.3.1.61). Catalysed by multifunctional 2-oxoglutarate metabolism enzyme: EXE63_23215.
3. Enzyme N6-(dihydrolipoyl)lysine <=> Enzyme N6-(lipoyl)lysine. Enzyme N6-(dihydrolipoyl)lysine + NAD+ <=> Enzyme N6-(lipoyl)lysine + NADH + H+ (R07618, EC 1.8.1.4). Catalysed by dihydrolipoyl dehydrogenase: lpdA (EXE63_10925).
4. Succinyl-CoA <=> Succinate. ATP + Succinate + CoA <=> ADP + Orthophosphate + Succinyl-CoA (R00405, EC 6.2.1.5). Catalysed by succinyl-CoA synthetase alpha subunit: sucD (EXE63_21075); succinyl-CoA synthetase beta subunit: sucC (EXE63_21070).
5. Succinate <=> Fumarate. Quinone + Succinate <=> Hydroquinone + Fumarate (R02164, EC 1.3.5.1). Catalysed by succinate dehydrogenase flavoprotein subunit: EXE63_13450; succinate dehydrogenase cytochrome b subunit: sdhC (EXE63_08225).
6. Fumarate <=> (S)-Malate. (S)-Malate <=> Fumarate + H2O (R01082, EC 4.2.1.2). Catalysed by fumarate hydratase, class II: EXE63_22355.
7. (S)-Malate => Oxaloacetate. Reaction R00342 or R00361.

[Reaction sequence 2]
1. Oxaloacetate + Acetyl-CoA <=> Citrate. Citrate + CoA <=> Acetyl-CoA + H2O + Oxaloacetate (R00351, EC 2.3.3.1). Catalysed by citrate synthase: EXE63_20475.
2. Citrate <=> Isocitrate. Citrate <=> cis-Aconitate + H2O (R01325, EC 4.2.1.3). Catalysed by aconitate hydratase A / 2-methylisocitrate dehydratase: acnA (EXE63_30470). Then: Isocitrate <=> cis-Aconitate + H2O (R01900, EC 4.2.1.3). Catalysed by aconitate hydratase A / 2-methylisocitrate dehydratase: acnA. Alternatively: Citrate <=> Isocitrate (R01324, EC 4.2.1.3). Catalysed by aconitate hydratase A / 2-methylisocitrate dehydratase: acnA.
3. Isocitrate => 2-Oxoglutarate. Isocitrate + NADP+ <=> Oxalosuccinate + NADPH + H+ (R01899, EC 1.1.1.42). Catalysed by isocitrate dehydrogenase: EXE63_08340. Then: Oxalosuccinate <=> 2-Oxoglutarate + CO2 (R00268, EC 1.1.1.42). Catalysed by isocitrate dehydrogenase: EXE63_08340. Alternatively: Isocitrate + NADP+ <=> 2-Oxoglutarate + CO2 + NADPH + H+ (R00267, EC 1.1.1.42). Catalysed by isocitrate dehydrogenase: EXE63_08340.

[Further reactions]
  Pyruvate + Thiamin diphosphate => 2-(alpha-Hydroxyethyl)thiamine diphosphate. Pyruvate + Thiamin diphosphate <=> 2-(alpha-Hydroxyethyl)thiamine diphosphate + CO2 (R00014, EC 1.2.4.1). Catalysed by pyruvate dehydrogenase E1 component: aceE (EXE63_26480).
  2-(alpha-Hydroxyethyl)thiamine diphosphate + Enzyme N6-(lipoyl)lysine <=> [Dihydrolipoyllysine-residue acetyltransferase] S-acetyldihydrolipoyllysine + Thiamin diphosphate (R03270, EC 1.2.4.1). Catalysed by pyruvate dehydrogenase E1 component: aceE.
  Oxaloacetate => Phosphoenolpyruvate. GTP + Oxaloacetate <=> GDP + Phosphoenolpyruvate + CO2 (R00431, EC 4.1.1.32). Catalysed by phosphoenolpyruvate carboxykinase (GTP): EXE63_13780.
  Oxaloacetate => Phosphoenolpyruvate. ITP + Oxaloacetate <=> IDP + Phosphoenolpyruvate + CO2 (R00726, EC 4.1.1.32). Catalysed by phosphoenolpyruvate carboxykinase (GTP): EXE63_13780.

Name of this pathway: Citrate cycle (TCA cycle) - Mycolicibacterium frederiksbergense
KEGG pathway mfre00020
Class: Metabolism > Carbohydrate metabolism

[Modules complete in this genome]
  Citrate cycle, first carbon oxidation, oxaloacetate => 2-oxoglutarate (M00010)
  Citrate cycle, second carbon oxidation, 2-oxoglutarate => oxaloacetate (M00011)
  Gluconeogenesis, oxaloacetate => fructose-6P (M00003)
